# Cell cycle organisation > cell cycle control > cyclin-dependent regulation > cyclin activities > cyclin (CYCC)

Organism: Brassica napus
Source: MapMan bin assignment (PLAZA 5.0)

Genes assigned to this bin (6):
A02p37650, A02p37660, A06p39040, C02p56740, C02p56750, C07p39300

Identifier: 13.1.1.1.3
Parent bin: Cell cycle organisation > cell cycle control > cyclin-dependent regulation > cyclin activities
